Organism: Varroa destructor. Proteins placed by automatic annotation (unreviewed entries).

Sub-pathway: CTP from cytidine
Step 1 of 3: uridine/cytidine kinase (EC 2.7.1.48). Genes: LOC111243837 (A0A7M7J3E0), LOC111253452 (A0A7M7MDL0)
  uridine + ATP = UMP + ADP + H(+) [RHEA:16825]
  cytidine + ATP = CMP + ADP + H(+) [RHEA:24674]
Step 1 of 3: uridine/cytidine kinase (EC 2.7.1.48). Genes: LOC111243837 (A0A7M7J255), LOC111253452 (A0A7M7MIV2)
  cytidine + ATP = CMP + ADP + H(+) [RHEA:24674]
  uridine + ATP = UMP + ADP + H(+) [RHEA:16825]

Pathway: CTP biosynthesis via salvage pathway (pyrimidine metabolism) in Varroa destructor.
